Organism: Rugamonas aquatica. Proteins placed by automatic annotation (unreviewed entries).

Sub-pathway: (R)-lactate from methylglyoxal
Step 1 of 2: lactoylglutathione lyase (EC 4.4.1.5). Genes: gloA (GEV02_27620, A0A6A7NAA0)
  (R)-S-lactoylglutathione = methylglyoxal + glutathione [RHEA:19069]
Step 2 of 2: hydroxyacylglutathione hydrolase (EC 3.1.2.6). Genes: gloB (GEV02_03950, A0A6A7MX30)
  an S-(2-hydroxyacyl)glutathione + H2O = a 2-hydroxy carboxylate + glutathione + H(+) [RHEA:21864]

Pathway: methylglyoxal degradation (secondary metabolite metabolism) in Rugamonas aquatica.
